Organism: Chryseobacterium rhizoplanae. Proteins placed by automatic annotation (unreviewed entries).

Sub-pathway: CO(2) and NH(3) from urea (urease route)
Step 1 of 1: urease (EC 3.5.1.5). Genes: ureB (SAMN06265171_106224, A0A521DXK2), ureC (SAMN06265171_106225, A0A521DXP3), ureA (SAMN06265171_106223, A0A521DXV0)
  urea + 2 H2O + H(+) = hydrogencarbonate + 2 NH4(+) [RHEA:20557]

Pathway: urea degradation (nitrogen metabolism) in Chryseobacterium rhizoplanae.
